A KEGG organism pathway
Organism: Desulfonema limicola (Prokaryotes > Bacteria > Thermodesulfobacteriota > Desulfonema)
Projected from a reference pathway through KEGG orthologs, so not all of it need apply to this organism.

## Reaction sequence 1
Step 1: Phosphoenolpyruvate + D-Erythrose 4-phosphate => 2-Dehydro-3-deoxy-D-arabino-heptonate 7-phosphate. Phosphoenolpyruvate + D-Erythrose 4-phosphate + H2O <=> 2-Dehydro-3-deoxy-D-arabino-heptonate 7-phosphate + Orthophosphate (R01826, EC 2.5.1.54). Catalysed by 3-deoxy-7-phosphoheptulonate synthase: aroF2 (dnl_38240), aroF3 (dnl_38260); 3-deoxy-7-phosphoheptulonate synthase: aroF1 (dnl_03740).
Step 2: 2-Dehydro-3-deoxy-D-arabino-heptonate 7-phosphate => 3-Dehydroquinate. 2-Dehydro-3-deoxy-D-arabino-heptonate 7-phosphate <=> 3-Dehydroquinate + Orthophosphate (R03083, EC 4.2.3.4). Catalysed by 3-dehydroquinate synthase: aroB1 (dnl_12390), aroB2 (dnl_38250).
Step 3: 3-Dehydroquinate <=> 3-Dehydroshikimate. 3-Dehydroquinate <=> 3-Dehydroshikimate + H2O (R03084, EC 4.2.1.10). Catalysed by 3-dehydroquinate dehydratase II: aroQ (dnl_19340).
Step 4: 3-Dehydroshikimate <=> Shikimate. Shikimate + NADP+ <=> 3-Dehydroshikimate + NADPH + H+ (R02413, EC 1.1.1.25). Catalysed by shikimate dehydrogenase: aroE2 (dnl_38220), aroE1 (dnl_20440).
Step 5: Shikimate => Shikimate 3-phosphate. ATP + Shikimate <=> ADP + Shikimate 3-phosphate (R02412, EC 2.7.1.71). Catalysed by shikimate kinase: aroK (dnl_38200).
Step 6: Shikimate 3-phosphate <=> 5-O-(1-Carboxyvinyl)-3-phosphoshikimate. Phosphoenolpyruvate + Shikimate 3-phosphate <=> Orthophosphate + 5-O-(1-Carboxyvinyl)-3-phosphoshikimate (R03460, EC 2.5.1.19). Catalysed by 3-phosphoshikimate 1-carboxyvinyltransferase: aroA (dnl_38210).
Step 7: 5-O-(1-Carboxyvinyl)-3-phosphoshikimate => Chorismate. 5-O-(1-Carboxyvinyl)-3-phosphoshikimate <=> Chorismate + Orthophosphate (R01714, EC 4.2.3.5). Catalysed by chorismate synthase: aroC (dnl_38190).

## Reaction sequence 2
Step 1: Chorismate => Anthranilate. Chorismate + Ammonia <=> Anthranilate + Pyruvate + H2O (R00985, EC 4.1.3.27). Catalysed by anthranilate synthase component I: trpE2 (dnl_21930); anthranilate synthase component II: trpG2 (dnl_21940). Alternatively: Chorismate + L-Glutamine <=> Anthranilate + Pyruvate + L-Glutamate (R00986, EC 4.1.3.27). Catalysed by anthranilate synthase component I: trpE2; anthranilate synthase component II: trpG2.
Step 2: Anthranilate <=> N-(5-Phospho-D-ribosyl)anthranilate. N-(5-Phospho-D-ribosyl)anthranilate + Diphosphate <=> Anthranilate + 5-Phospho-alpha-D-ribose 1-diphosphate (R01073, EC 2.4.2.18). Catalysed by anthranilate phosphoribosyltransferase: trpD1 (dnl_19320), trpD2 (dnl_21950).
Step 3: N-(5-Phospho-D-ribosyl)anthranilate <=> 1-(2-Carboxyphenylamino)-1-deoxy-D-ribulose 5-phosphate (R03509, EC 5.3.1.24). Catalysed by phosphoribosylanthranilate isomerase: trpF (dnl_21970), dnl_45540.
Step 4: 1-(2-Carboxyphenylamino)-1-deoxy-D-ribulose 5-phosphate <=> Indoleglycerol phosphate. 1-(2-Carboxyphenylamino)-1-deoxy-D-ribulose 5-phosphate <=> Indoleglycerol phosphate + CO2 + H2O (R03508, EC 4.1.1.48). Catalysed by indole-3-glycerol phosphate synthase: trpC (dnl_21960).
Step 5: Indoleglycerol phosphate <=> L-Tryptophan. L-Serine + Indoleglycerol phosphate <=> L-Tryptophan + D-Glyceraldehyde 3-phosphate + H2O (R02722, EC 4.2.1.20). Catalysed by tryptophan synthase alpha chain: trpA (dnl_38490); tryptophan synthase beta chain: trpB2 (dnl_38480); tryptophan synthase beta chain: trpB1 (dnl_17730).

## Further reactions
  Chorismate <=> Prephenate (R01715, EC 5.4.99.5). Catalysed by chorismate mutase / prephenate dehydratase: pheA (dnl_38230).
  Prephenate => Phenylpyruvate. Prephenate <=> Phenylpyruvate + H2O + CO2 (R01373, EC 4.2.1.51). Catalysed by chorismate mutase / prephenate dehydratase: pheA.
  Phenylpyruvate <=> L-Phenylalanine. L-Phenylalanine + 2-Oxoglutarate <=> Phenylpyruvate + L-Glutamate (R00694, EC 2.6.1.1, 2.6.1.9). Catalysed by aspartate aminotransferase: aspC2 (dnl_37970); histidinol-phosphate aminotransferase: dnl_20540; aspartate aminotransferase: aspC1 (dnl_02830).
  3-(4-Hydroxyphenyl)pyruvate <=> L-Tyrosine. L-Tyrosine + 2-Oxoglutarate <=> 3-(4-Hydroxyphenyl)pyruvate + L-Glutamate (R00734, EC 2.6.1.1, 2.6.1.9). Catalysed by aspartate aminotransferase: aspC2; histidinol-phosphate aminotransferase: dnl_20540; aspartate aminotransferase: aspC1.
  L-Arogenate => L-Phenylalanine. L-Arogenate <=> L-Phenylalanine + H2O + CO2 (R00691, EC 4.2.1.51). Catalysed by chorismate mutase / prephenate dehydratase: pheA.
  Indoleglycerol phosphate <=> Indole. Indoleglycerol phosphate <=> Indole + D-Glyceraldehyde 3-phosphate (R02340, EC 4.2.1.20). Catalysed by tryptophan synthase alpha chain: trpA; tryptophan synthase beta chain: trpB2; tryptophan synthase beta chain: trpB1.
  Indole => L-Tryptophan. L-Serine + Indole <=> L-Tryptophan + H2O (R00674, EC 4.2.1.20). Catalysed by tryptophan synthase alpha chain: trpA; tryptophan synthase beta chain: trpB2; tryptophan synthase beta chain: trpB1.

This pathway is Phenylalanine, tyrosine and tryptophan biosynthesis - Desulfonema limicola.
KEGG pathway dli00400
Class: Metabolism > Amino acid metabolism

## Modules complete in this genome
  Shikimate pathway, phosphoenolpyruvate + erythrose-4P => chorismate (M00022)
  Tryptophan biosynthesis, chorismate => tryptophan (M00023)
